Pathway: Ascorbate and aldarate metabolism - Pecten maximus (king scallop)
KEGG pathway pmax00053
Organism: Pecten maximus (king scallop) (Eukaryotes > Animals > other Protostomes > Mollusks)
The steps and any description are KEGG's general ones. This genome's genes are matched to them by orthology.
Class: Metabolism > Carbohydrate metabolism

Ascorbate biosynthesis, animals, glucose-1P => ascorbate (module M00129, partly present):
1) D-Glucose 1-phosphate => UDP-glucose. UTP + D-Glucose 1-phosphate <=> Diphosphate + UDP-glucose (R00289, EC 2.7.7.9). Catalysed by UTP--glucose-1-phosphate uridylyltransferase: 117323965.
2) UDP-glucose => UDP-glucuronate. UDP-glucose + H2O + 2 NAD+ <=> UDP-glucuronate + 2 NADH + 2 H+ (R00286, EC 1.1.1.22). Catalysed by UDPglucose 6-dehydrogenase: 117328840.
3) UDP-glucuronate <=> beta-D-Glucuronoside. UDP-glucuronate + ROH <=> UDP + beta-D-Glucuronoside (R01383, EC 2.4.1.17). Catalysed by glucuronosyltransferase: 117324291, 117314671.
4) beta-D-Glucuronoside => D-Glucuronate. H2O + beta-D-Glucuronoside <=> D-Glucuronate + Alcohol (R01478, EC 3.2.1.31). Catalysed by beta-glucuronidase: 117332623.
5) D-Glucuronate <=> L-Gulonate. L-Gulonate + NADP+ <=> D-Glucuronate + NADPH + H+ (R01481, EC 1.1.1.2). Catalysed by alcohol dehydrogenase (NADP+): 117341597, 117336526.
6) L-Gulonate <=> L-Gulono-1,4-lactone. L-Gulono-1,4-lactone + H2O <=> L-Gulonate (R02933, EC 3.1.1.17). Catalysed by gluconolactonase: 117323715, 117325358, 117325359, 117325360, 117325361, 117325362, 117335834, 117320336.
7) L-Gulono-1,4-lactone => Ascorbate. Reaction R03184 then R00647 or R10053. No gene is listed for this step.

Further reactions:
- myo-Inositol => D-Glucuronate. myo-Inositol + Oxygen <=> D-Glucuronate + H2O (R01184, EC 1.13.99.1). Catalysed by inositol oxygenase: 117331528, 117317827.
- UDP-glucuronate => D-Glucuronate. UDP-glucuronate + H2O <=> UDP + D-Glucuronate (R08615, EC 2.4.1.17). Catalysed by glucuronosyltransferase: 117324291, 117314671.
- D-Glucuronolactone <=> D-Glucarate. D-Glucuronolactone + NAD+ + 2 H2O <=> D-Glucarate + NADH + H+ (R02957, EC 1.2.1.3). Catalysed by aldehyde dehydrogenase (NAD+): 117342292, 117334091, 117334230, 117334317, 117335473, 117327235; aldehyde dehydrogenase family 9 member A1: 117344030; aldehyde dehydrogenase family 7 member A1: 117333852.
- 2,5-Dioxopentanoate <=> 2-Oxoglutarate. 2,5-Dioxopentanoate + NADP+ + H2O <=> 2-Oxoglutarate + NADPH + H+ (R00264, EC 1.2.1.3). Catalysed by aldehyde dehydrogenase (NAD+): 117342292, 117334091, 117334230, 117334317, 117335473, 117327235.
- Dehydroascorbate <=> Ascorbate. Dehydroascorbate + 2 Glutathione <=> Glutathione disulfide + Ascorbate (R01108, EC 1.8.5.1). Catalysed by glutathione dehydrogenase/transferase: 117331608.

Compounds on the reference map, across all species:
Pyruvate; 2-Oxoglutarate; UDP-glucose; Ascorbate; GDP-mannose; myo-Inositol; UDP-glucuronate; D-Glucuronate; D-Arabinose; D-Xylulose 5-phosphate; L-Arabinose; D-Galacturonate; 2,5-Dioxopentanoate; L-Arabinonate; D-Tagaturonate; UDP-D-galacturonate; 3-Dehydro-L-gulonate; D-Arabinono-1,4-lactone; 5-Dehydro-4-deoxy-D-glucarate; 2-Dehydro-3-deoxy-L-arabinonate; L-Gulonate; D-Glucarate; D-Arabinonate; D-Galactarate; L-Gulono-1,4-lactone; Monodehydroascorbate; L-Ribulose 5-phosphate; L-Arabinono-1,4-lactone; L-Galactono-1,4-lactone; 2-Hydroxy-3-oxopropanoate; Threonate; L-Galactose; GDP-L-galactose; D-Glucuronolactone; beta-D-Glucuronoside; 3-Dehydro-L-threonate; L-xylo-Hexulonolactone; L-Xylulose 5-phosphate; 2-Dehydro-3-deoxy-D-xylonate; 2-Dehydro-3-deoxy-D-glucarate; 1-Phospho-alpha-D-galacturonate; (4R,5S)-4,5,6-Trihydroxy-2,3-dioxohexanoate; D-Glucuronate 1-phosphate; L-Xylonate; L-Lyxonate; Dehydroascorbate; Dehydro-D-arabinono-1,4-lactone; 3-Dehydro-L-gulonate 6-phosphate; L-Gulose; L-Gulose 1-phosphate; GDP-L-gulose; beta-L-Galactose 1-phosphate; L-Galactonate; L-Ascorbate 6-phosphate; D-Galactaro-1,5-lactone; D-Galactaro-1,4-lactone; L-Galactono-1,5-lactone

Related pathways:
- Citrate cycle (TCA cycle); Pentose and glucuronate interconversions; Fructose and mannose metabolism; Amino sugar and nucleotide sugar metabolism; Glyoxylate and dicarboxylate metabolism
